Intracellular auxin transport

Organism: Coffea canephora
Source: Plant Reactome R-CCN-8868949; GO: obsolete auxin homeostasis (GO:0010252)

Inferred computationally, by protein orthology, from the curated rice pathway; names of forms and residue numbers follow that pathway's proteins.

Part of: Auxin transport

Steps (the source gives no order):

1. PIN LIKES mediated auxin transport from endoplasmic reticulum to cytosol
IAA [endoplasmic reticulum lumen] => IAA [cytosol]
Catalysed by: PILS homolog auxin transporter [endoplasmic reticulum membrane], auxin transmembrane transporter activity
Where:
  IAA = indole-3-acetic acid
  PILS homolog auxin transporter = any of Homologues of PILS1, Homologues of PILS2, GSCOC_T00023182001, GSCOC_T00036930001
  Homologues of PILS1 = any of GSCOC_T00036893001, GSCOC_T00036898001, GSCOC_T00036897001, GSCOC_T00024463001, GSCOC_T00036895001
  Homologues of PILS2 = any of GSCOC_T00032809001, GSCOC_T00040200001

2. IAA transport from vacuolar lumen to cytoplasm: WAT1 mediated
IAA [plant-type vacuole lumen] => IAA [cytosol]
Catalysed by: GSCOC_T00024723001 [plant-type vacuole membrane], auxin transmembrane transporter activity

Genes (10): GSCOC_T00023182001, GSCOC_T00024463001, GSCOC_T00024723001, GSCOC_T00032809001, GSCOC_T00036893001, GSCOC_T00036895001, GSCOC_T00036897001, GSCOC_T00036898001, GSCOC_T00036930001, GSCOC_T00040200001